Response to salinity

Organism: Cicer arietinum
Source: Plant Reactome R-CAR-9638808

Inferred computationally, by protein orthology, from the curated rice pathway; names of forms and residue numbers follow that pathway's proteins.

Part of: Responses to stimuli: abiotic stimuli and stresses
Sub-pathways:
- Abscisic acid (ABA) mediated signaling
- TF network involved in salinity response

Participating genes (sub-pathways included) (13): Ca_00503, Ca_01647, Ca_02120, Ca_03169, Ca_04312, Ca_04423, Ca_06390, Ca_08700, Ca_09131, Ca_09244, Ca_11582, Ca_21367, Ca_22312